Lipid A biosynthesis in Eutrema salsugineum

Organism: Eutrema salsugineum. PlantSEED functional roles with their genes and reactions; genes were assigned by protein similarity to curated Arabidopsis enzymes.

Arabinose 5-phosphate isomerase (EC 5.3.1.13)
  genes: Thhalv10010498m
  D-Arabinose5-phosphate <=> D-Ribulose5-phosphate
2-Keto-3-deoxy-D-manno-octulosonate-8-phosphate synthase (EC 2.5.1.55)
  genes: Thhalv10018956m, Thhalv10008359m
  H2O + Phosphoenolpyruvate + D-Arabinose5-phosphate => Phosphate + 3-Deoxy-D-manno-octulosonate8-phosphate
3-deoxy-manno-octulosonate cytidylyltransferase (EC 2.7.7.38)
  genes: Thhalv10011698m
  CTP + KDO => PPi + CMP-KDO
Lipid IVA 3-deoxy-D-manno-octulosonic acid transferase (EC 2.4.99.12) [often with (EC 2.4.99.13) also]
  genes: Thhalv10013569m
  CMP-KDO + Lipid IV(A) => CMP + H+ + KDO-lipid IV(A)
  CMP-KDO + KDO-lipid IV(A) => CMP + H+ + kdo2-lipid iva
Lipid-A-disaccharide synthase (EC 2.4.1.182)
  genes: Thhalv10002525m
  UDP-2,3-bis(3-hydroxytetradecanoyl)glucosamine + Lipid X <=> UDP + H+ + Lipid A disaccharide
Tetraacyldisaccharide 4'-kinase (EC 2.7.1.130)
  genes: Thhalv10020871m
  ATP + Lipid A disaccharide <=> ADP + H+ + Lipid IV(A)
UDP-3-O-[3-hydroxymyristoyl] glucosamine N-acyltransferase (EC 2.3.1.191)
  genes: Thhalv10025838m
  UDP-2,3-bis(3-hydroxytetradecanoyl)glucosamine + ACP <=> UDP-3-O-(beta-hydroxymyristoyl)-D-glucosamine + HMA
Acyl-[acyl-carrier-protein]--UDP-N-acetylglucosamine O-acyltransferase (EC 2.3.1.129)
  genes: Thhalv10025613m
  UDP-N-acetylglucosamine + H+ + HMA <=> UDP-3-O-(beta-hydroxymyristoyl)-N-acetylglucosamine + ACP
UDP-3-O-[3-hydroxymyristoyl] N-acetylglucosamine deacetylase (EC 3.5.1.108)
  genes: Thhalv10007963m
  H2O + UDP-3-O-(beta-hydroxymyristoyl)-N-acetylglucosamine <=> Acetate + UDP-3-O-(beta-hydroxymyristoyl)-D-glucosamine
Fatty acid omega-hydroxylase (EC 1.14.13.-)
  genes: Thhalv10016556m, Thhalv10007350m, Thhalv10001389m, Thhalv10028550m
  NADPH + O2 + H+ + cis-9,10-Epoxystearic acid => H2O + NADP + 9,10-Epoxy-18-hydroxystearate
  NADPH + O2 + H+ + 9,10-Dihydroxystearic acid => H2O + NADP + 9,10,18-Trihydroxystearate
  NADPH + O2 + H+ + Palmitate => H2O + NADP + 16-Hydroxypalmitate
  2 NADPH + O2 + Oleate => H2O + 2 NADP + 18-Hydroxyoleate
Long-chain fatty acid omega-alcohol dehydrogenase (EC 1.1.1.-)
  genes: Thhalv10018308m
  NADP + 18-Hydroxyoleate <=> NADPH + H+ + 18-Oxooleate
  NADP + 16-Hydroxypalmitate <=> NADPH + H+ + 16-Oxo-palmitate

Class: Lipids

MetaCyc pathways covered: Kdo transfer to lipid IVA I; lipid IVA biosynthesis; CMP-3-deoxy-D-manno-octulosonate biosynthesis